Tricarboxylic acid cycle in Marinihelvus fidelis

Class: Carbohydrate metabolism. Proteins placed by automatic annotation (unreviewed entries).

Sub-pathway: isocitrate from oxaloacetate
Step 1 of 2: citrate synthase (unknown stereospecificity) (EC 2.3.3.16); citrate (Si)-synthase (EC 2.3.3.1). Genes: F3N42_08060 (A0A5N0T8A8)
  oxaloacetate + acetyl-CoA + H2O = citrate + CoA + H(+) [RHEA:16845]
Step 1 of 2: citrate synthase (unknown stereospecificity) (EC 2.3.3.16); citrate (Si)-synthase (EC 2.3.3.1); 2-methylcitrate synthase (EC 2.3.3.5). Genes: prpC (F3N42_06475, A0A5N0TAN0)
  oxaloacetate + acetyl-CoA + H2O = citrate + CoA + H(+) [RHEA:16845]
  propanoyl-CoA + oxaloacetate + H2O = (2S,3S)-2-methylcitrate + CoA + H(+) [RHEA:23780]
Step 2 of 2: aconitate hydratase (EC 4.2.1.3). Genes: acnA (F3N42_07395, A0A5N0TBD5)
  citrate = D-threo-isocitrate [RHEA:10336]

Sub-pathway: succinate from succinyl-CoA (ligase route)
Step 1 of 1: succinate--CoA ligase (ADP-forming) (EC 6.2.1.5); succinate--CoA ligase (GDP-forming) (EC 6.2.1.4). Genes: sucC (F3N42_14600, A0A5N0T4D2), sucD (F3N42_14605, A0A5N0T5M7)
  succinate + ATP + CoA = succinyl-CoA + ADP + phosphate [RHEA:17661]
  GTP + succinate + CoA = succinyl-CoA + GDP + phosphate [RHEA:22120]

Sub-pathway: fumarate from succinate (eukaryal route)
Step 1 of 1: succinate dehydrogenase (EC 1.3.5.1). Genes: F3N42_07225 (A0A5N0TD22)
  a quinone + succinate = fumarate + a quinol [RHEA:40523]

Sub-pathway: (S)-malate from fumarate
Step 1 of 1: fumarate hydratase (EC 4.2.1.2). Genes: fumC (F3N42_02795, A0A5N0TGN9)
  (S)-malate = fumarate + H2O [RHEA:12460]

Not placed at a step:
Other members. Genes: sdhD (F3N42_07220, A0A5N0TDN8)
